Organism: Cucumis sativus
Source: MapMan bin assignment (MapMan store resource 536)

Genes assigned to this bin (1):
- csav3_6g045430

MapMan bin: Solute transport > carrier-mediated transport > DMT superfamily > NST-TPT group > nucleotide sugar transporter (ROCK)
Identifier: 24.2.1.1.9
Parent bin: Solute transport > carrier-mediated transport > DMT superfamily > NST-TPT group
